One subsystem of EMBL GEMs Pseudomonas guangdongensis CCTCC 2012022, a genome-scale metabolic model of Pseudomonas guangdongensis CCTCC 2012022: 20 reactions and 15 genes.
The model file names no subsystems; reactions are grouped by the subsystem or pathway that their identifiers have in BiGG, VMH, KEGG or MetaCyc, so a group may be only a fragment of its pathway.

1. 3-hydroxyisobutyryl-CoA hydrolase, EC 3.1.2.4
   H2O + (S)-3-Hydroxyisobutyryl-CoA => CoA + H+ + 3-Hydroxy-2-methylpropanoate  (cytosol)

2. 3-hydroxyisobutyrate dehydrogenase, EC 1.1.1.35
   NAD+ + 3-Hydroxy-2-methylpropanoate => H+ + NADH + (S)-Methylmalonate semialdehyde  (cytosol)
   Genes: WP_090215534.1

3. Acetolactate synthase, EC 2.2.1.6
   H+ + 2 Pyruvate => (S)-2-Acetolactate + CO2  (cytosol)
   Genes: WP_090213296.1 and WP_090213298.1

4. Ketol-acid reductoisomerase (2,3-dihydroxy-3-methylbutanoate), EC 1.1.1.86
   (R)-2,3-Dihydroxy-3-methylbutanoate + NADP+ <=> (S)-2-Acetolactate + H+ + NADPH  (cytosol)
   Genes: WP_090213299.1

5. Acyl CoA dehydrogenase  isobutyryl CoA, EC 1.3.99.2
   O2 + 2 Isobutyryl-CoA => 2 H2O + 2 2-Methylprop-2-enoyl-CoA  (cytosol)
   Genes: WP_090215377.1

6. Dihydroxy-acid dehydratase (2,3-dihydroxy-3-methylbutanoate), EC 4.2.1.9
   (R)-2,3-Dihydroxy-3-methylbutanoate => 3-Methyl-2-oxobutanoate + H2O  (cytosol)
   Genes: WP_090212395.1 or WP_090215028.1

7. 2-isopropylmalate synthase, EC 2.3.3.13
   3-Methyl-2-oxobutanoate + Acetyl-CoA + H2O => 3-Carboxy-3-hydroxy-4-methylpentanoate + CoA + H+  (cytosol)
   Genes: WP_090213306.1 or WP_090214406.1

8. 2-isopropylmalate hydratase, EC 4.2.1.33
   2-Isopropylmaleate + H2O <=> 3-Carboxy-3-hydroxy-4-methylpentanoate  (cytosol)
   Genes: WP_090211412.1 and WP_090211414.1

9. Valine dehydrogenase, EC 1.4.1.23, 1.4.1.9
   H2O + NAD+ + L-Valine <=> 3-Methyl-2-oxobutanoate + H+ + NADH + Ammonium  (cytosol)
   Genes: WP_090213405.1

10. Valine transaminase, EC 2.6.1.6
   2-Oxoglutarate + L-Valine <=> 3-Methyl-2-oxobutanoate + L-Glutamate  (cytosol)
   Genes: WP_090213548.1

11. Isoleucine transaminase, EC 2.6.1.42
   2-Oxoglutarate + L-Isoleucine <=> (S)-3-Methyl-2-oxopentanoate + L-Glutamate  (cytosol)
   Genes: WP_090213548.1

12. Leucine transaminase (irreversible), EC 2.6.1.67
   4-Methyl-2-oxopentanoate + L-Glutamate => 2-Oxoglutarate + L-Leucine  (cytosol)
   Genes: WP_090213548.1

13. L leucine dehydrogenase, EC 1.4.1.9
   H2O + L-Leucine + NAD+ <=> 4-Methyl-2-oxopentanoate + H+ + NADH + Ammonium  (cytosol)
   Genes: WP_090213405.1

14. 3-isopropylmalate dehydrogenase, EC 1.1.1.85
   3-Carboxy-2-hydroxy-4-methylpentanoate + NAD+ => 3-Carboxy-4-methyl-2-oxopentanoate + H+ + NADH  (cytosol)
   Genes: WP_090211411.1

15. 2-Oxo-4-methyl-3-carboxypentanoate decarboxylation, EC 1.1.1.85
   3-Carboxy-4-methyl-2-oxopentanoate + H+ => 4-Methyl-2-oxopentanoate + CO2  (cytosol)
   Genes: none (spontaneous)

16. 3-isopropylmalate dehydratase, EC 4.2.1.33
   3-Carboxy-2-hydroxy-4-methylpentanoate <=> 2-Isopropylmaleate + H2O  (cytosol)
   Genes: WP_090211412.1 and WP_090211414.1

17. L-threonine deaminase, EC 4.3.1.19
   L-Threonine => 2-Oxobutanoate + Ammonium  (cytosol)
   Genes: WP_090212417.1

18. 2-aceto-2-hydroxybutanoate synthase, EC 2.2.1.6
   2-Oxobutanoate + H+ + Pyruvate => (S)-2-Aceto-2-hydroxybutanoate + CO2  (cytosol)
   Genes: WP_090213296.1 and WP_090213298.1

19. Ketol-acid reductoisomerase (2-Acetolactate), EC 1.1.1.86
   (S)-2-Aceto-2-hydroxybutanoate + H+ + NADPH <=> (R)-2,3-Dihydroxy-3-methylpentanoate + NADP+  (cytosol)
   Genes: WP_090213299.1

20. Dihydroxy-acid dehydratase (2,3-dihydroxy-3-methylpentanoate), EC 4.2.1.9
   (R)-2,3-Dihydroxy-3-methylpentanoate => (S)-3-Methyl-2-oxopentanoate + H2O  (cytosol)
   Genes: WP_090212395.1 or WP_090215028.1

Subsystem: Valine, leucine, and isoleucine metabolism